Oxidative Phosphorylation in Nocardia arthritidis NBRC 100137
Subsystem of EMBL GEMs Nocardia arthritidis NBRC 100137, a genome-scale metabolic model of Nocardia arthritidis NBRC 100137. It holds 18 reactions and 31 genes.
The model file names no subsystems; reactions are grouped by the subsystem or pathway that their identifiers have in BiGG, VMH, KEGG or MetaCyc, so a group may be only a fragment of its pathway.

1. Calcium transport via ABC system (CA2abc), EC 3.6.3.8
   ATP [cytosol] + H2O [cytosol] + Calcium [extracellular space] → ADP [cytosol] + Calcium [cytosol] + H+ [cytosol] + Phosphate [cytosol]
   Genes: WP_063053785.1

2. Cytochrome oxidase bd (ubiquinol-8: 2 protons) (CYTBD)
   2 H+ [cytosol] + 0.5 O2 [cytosol] + Ubiquinol-8 [cytosol] → H2O [cytosol] + Ubiquinone-8 [cytosol] + 2 H+ [extracellular space]
   Genes: WP_063053664.1 and WP_063053665.1 and WP_063053666.1 and WP_063053679.1

3. Formate dehydrogenase (quinone-8: 2 protons) (FDH2), EC 1.2.2.1
   Formate [cytosol] + 3 H+ [cytosol] + Ubiquinone-8 [cytosol] → CO2 [cytosol] + Ubiquinol-8 [cytosol] + 2 H+ [extracellular space]
   Genes: WP_063052965.1

4. Glucose dehydrogenase (ubiquinone-8 as acceptor) (periplasm) (GLCDpp)
   Ubiquinone-8 [cytosol] + D-Glucose [periplasm] + H2O [periplasm] → Ubiquinol-8 [cytosol] + D-Gluconate [periplasm] + H+ [periplasm]
   Genes: WP_084467059.1

5. L-Lactate dehydrogenase (ubiquinone) (L_LACD2), EC 1.1.2.3
   L-Lactate + Ubiquinone-8 → Pyruvate + Ubiquinol-8  (cytosol)
   Genes: WP_063048305.1 or WP_063048881.1

6. L-Lactate dehydrogenase (menaquinone) (L_LACD3), EC 1.1.2.3
   L-Lactate + Menaquinone 8 → Menaquinol 8 + Pyruvate  (cytosol)
   Genes: WP_063048305.1 or WP_063048881.1

7. NADH dehydrogenase (menaquinone-8 & 0 protons) (NADH10)
   H+ + Menaquinone 8 + NADH → Menaquinol 8 + NAD+  (cytosol)
   Genes: WP_063048577.1 or WP_063050438.1 or WP_063051316.1

8. NADH dehydrogenase (ubiquinone-8 ) (NADH5)
   H+ + NADH + Ubiquinone-8 → NAD+ + Ubiquinol-8  (cytosol)
   Genes: WP_063048577.1 or WP_063050438.1 or WP_063051316.1 or WP_063051886.1

9. NADH dehydrogenase (demethylmenaquinone-8 & 0 protons) (NADH9)
   2-Demethylmenaquinone 8 + H+ + NADH → 2-Demethylmenaquinol 8 + NAD+  (cytosol)
   Genes: WP_063048577.1 or WP_063050438.1 or WP_063051316.1

10. NADPH Quinone Reductase (Ubiquinone-8) (NADPHQR2)
   H+ + NADPH + Ubiquinone-8 → NADP+ + Ubiquinol-8  (cytosol)
   Genes: WP_063049643.1 or WP_063051076.1 or WP_063053173.1

11. NADPH Quinone Reductase (Menaquinone-8) (NADPHQR3)
   H+ + Menaquinone 8 + NADPH → Menaquinol 8 + NADP+  (cytosol)
   Genes: WP_063051076.1

12. NADPH Quinone Reductase (2-Demethylmenaquinone-8) (NADPHQR4)
   2-Demethylmenaquinone 8 + H+ + NADPH → 2-Demethylmenaquinol 8 + NADP+  (cytosol)
   Genes: WP_063051076.1

13. NAD transhydrogenase (NADTRHD), EC 1.6.1.3
   NAD+ + NADPH → NADH + NADP+  (cytosol)
   Genes: WP_062971051.1 and WP_063051747.1 and WP_063051748.1

14. Nitrite Reductase (NADH) (NTRIR2x), EC 1.7.1.4
   5 H+ + 3 NADH + Nitrite → 2 H2O + 3 NAD+ + Ammonium  (cytosol)
   Genes: WP_063049264.1 and WP_063052251.1 and WP_063052271.1

15. QRr
   H+ + NADPH + Ubiquinone → NADP+ + Ubiquinol  (cytosol)
   Genes: WP_063048306.1

16. Thioredoxin reductase (NADPH) (TRDR), EC 1.8.1.9
   H+ + NADPH + Oxidized thioredoxin → NADP+ + Reduced thioredoxin  (cytosol)
   Genes: WP_063049543.1 or WP_063050345.1 or WP_063050512.1 or WP_063053961.1

17. CYO1a
   2 H+ [cytosol] + 2 Ferricytochrome c [cytosol] + Ubiquinol [cytosol] → 2 H+ [extracellular space] + 2 Ferrocytochrome c C42H53FeN8O6S2 [cytosol] + Ubiquinone [cytosol]

18. CYO1b
   0.5 O2 + 2 Ferrocytochrome c C42H53FeN8O6S2 → H2O + 2 Ferricytochrome c  (cytosol)
   Genes: WP_063053198.1 and WP_063053595.1 and WP_084466441.1 and WP_084467178.1

Genes: WP_063053785.1, WP_063053198.1, WP_063053595.1, WP_084466441.1, WP_084467178.1, WP_063053664.1, WP_063053665.1, WP_063053666.1, WP_063053679.1, WP_063052965.1, WP_084467059.1, WP_063048305.1, WP_063048881.1, WP_063048577.1, WP_063050438.1, WP_063051316.1, WP_063051886.1, WP_063049643.1, WP_063051076.1, WP_063053173.1, WP_062971051.1, WP_063051747.1, WP_063051748.1, WP_063049264.1, WP_063052251.1, WP_063052271.1, WP_063048306.1, WP_063049543.1, WP_063050345.1, WP_063050512.1, WP_063053961.1